Organism: Aquilegia coerulea
Source: AcoeruleaCyc enzyme list, placed on PMN pathways by enzyme name (computationally predicted pathway/genome database)

Reaction steps:
1. a CDP-diacylglycerol + myo-inositol => a 1-phosphatidyl-1D-myo-inositol + CMP + H+ (EC 2.7.8.11)
   enzyme: phosphatidylinositol synthase, encoded by Aqcoe1G015600, Aqcoe4G150400
2. a 1-phosphatidyl-1D-myo-inositol + ATP => a 1-phosphatidyl-1D-myo-inositol 4-phosphate + ADP + H+ (EC 2.7.1.67)
   enzyme: phosphatidylinositol 4-kinase, encoded by Aqcoe5G460000, Aqcoe6G035000, Aqcoe3G315600, Aqcoe3G378800, Aqcoe7G009500, Aqcoe3G068200
3. a 1-phosphatidyl-1D-myo-inositol 4-phosphate + ATP => a 1-phosphatidyl-1D-myo-inositol 4,5-bisphosphate + ADP + H+ (EC 2.7.1.68)
   enzyme: phosphatidylinositol 4 phosphate 5 kinase, encoded by Aqcoe5G281000, Aqcoe5G442100, Aqcoe6G020500, Aqcoe2G213000, Aqcoe2G040900, Aqcoe6G018600, Aqcoe3G247400, Aqcoe3G427900, Aqcoe3G011000, Aqcoe1G042300
4. a 1-phosphatidyl-1D-myo-inositol 5-phosphate + ATP => a 1-phosphatidyl-1D-myo-inositol 4,5-bisphosphate + ADP + H+ (EC 2.7.1.149)
   no enzyme is linked to this step in the database
5. a 1-phosphatidyl-1D-myo-inositol 4,5-bisphosphate + H2O => a 1,2-diacyl-sn-glycerol + D-myo-inositol (1,4,5)-trisphosphate + H+ (EC 3.1.4.11)
   enzyme: 1-phosphatidylinositol-4,5-bisphosphate phosphodiesterase, encoded by Aqcoe2G094500, Aqcoe2G094400, Aqcoe1G420100, Aqcoe1G420200
   follows step 3

Genes (22): Aqcoe1G015600, Aqcoe4G150400, Aqcoe5G460000, Aqcoe6G035000, Aqcoe3G315600, Aqcoe3G378800, Aqcoe7G009500, Aqcoe3G068200, Aqcoe5G281000, Aqcoe5G442100, Aqcoe6G020500, Aqcoe2G213000, Aqcoe2G040900, Aqcoe6G018600, Aqcoe3G247400, Aqcoe3G427900, Aqcoe3G011000, Aqcoe1G042300, Aqcoe2G094500, Aqcoe2G094400, Aqcoe1G420100, Aqcoe1G420200

The pathway described above is: D-myo-inositol (1,4,5)-trisphosphate biosynthesis

Identifier: PWY-6351
Synonyms: IP3 biosynthesis
Pathway class: Cyclitol Biosynthesis
Linked pathways: D-myo-inositol (1,4,5)-trisphosphate -> D-myo-inositol (1,3,4)-trisphosphate biosynthesis; myo-inositol -> myo-inositol biosynthesis
Evidence in the reference record: computational

Summary (from the reference record of this pathway):
General Background myo-Inositol-containing phospholipids play an important role in the control of cellular functions within eukaryotic cells, being part of the intracellular signal transductions pathways from various regulators, including hormones, neurotransmitters, growth factors, and serum [PMID 164246]. When these regulators interact with their receptors in cell membranes, they induce the hydrolysis of certain phosphoinositides to produce second messenger molecules. A particularly important reaction is the cleavage of 1-phosphatidyl-1D-myo-inositol 4,5-bisphosphate, which produces two important secondary messaengers. One of the cleavage products, D-myo-inositol (1,4,5)-trisphosphate, mobilizes Ca2+ ions from intracellular vesicular stores [PMID 6605482, 6146314] while the other product, 1,2-diacyl-sn-glycerol, activates protein kinase C [PMID 438153, 6232463], resulting in a variety of biochemical and pharmacological responses. The second messengers derived from inositol phospholipids are crucial for initiation of cellular activation, proliferation, differentiation and apoptosis. Variability in the sensitivity of individual receptors to D-myo-inositol (1,4,5)-trisphosphate is a key factor that determines whether transient fluxes of Ca2+ release are destined to remain a localized phenomenon, or instead are recruited to produce calcium waves that sweep across the cell. About This Pathway Phosphatidylinositol is synthesized from CDP-diacylglycerol and myo-inositol by phosphatidylinositol synthase. This compound can be phosphorylated by several kinases. In this pathway, it is converted by phosphatidylinositol 4-kinase enzymes to phosphatidylinositol 4-phosphate, which is phosphorylated again by phosphatidylinositol-4-phosphate 5-kinases to form phosphatidylinositol 4,5-bisphosphate. Even though it has been shown that phosphatidylinositol 4,5-bisphosphate is also synthesized from phosphatidylinositol 5-phosphate [PMID 9367159], it is generally accepted that the majority of the phosphatidylinositol 4,5-bisphosphate in mammalian cells comes from phosphatidylinositol 4-phosphate phosphorylation [PMID 12897244]. The last step in this pathway, which is the most important, is catalyzed by phospholipase C enzymes. These enzymes, acting in response to receptor activation, cleave phosphatidylinositol-4,5-bisphosphate to 1,2-diacylglycerol (DAG) and D-myo-inositol (1,4,5)-trisphosphate (IP3). This signal transduction pathway is common to all eukaryotes, and these enzymes are found from yeast to mammals [PMID 4301226]. However, while yeast only have one or two isoform for each enzyme, mammals have very many isoforms (not all of which are presented here) that are expressed in different tissues and under different circumstances. The presence of so many isoforms enables the transducton of multiple signals without interference in complex networks of signaling cascades that are not yet well understood [PMID 18341203]. For example, humans have at least four isoforms of phosphatidylinositol 4-kinase, four isoforms of phosphatidylinositol-4-phosphate 5-kinase, and eleven isoforms of phospholipase C enzymes that belong to at least six distinct classes [PMID 11395409, 12117804, 17895620].
